One subsystem of EMBL GEMs Sulfitobacter guttiformis KCTC 32187, a genome-scale metabolic model of Sulfitobacter guttiformis KCTC 32187: 10 reactions and 14 genes.
The model file names no subsystems; reactions are grouped by the subsystem or pathway that their identifiers have in BiGG, VMH, KEGG or MetaCyc, so a group may be only a fragment of its pathway.

reaction | equation | compartment | EC | gene rule | PMID
Acetate kinase | Acetate + ATP <-> Acetyl phosphate + ADP | cytosol | 2.7.2.15 | WP_025061678.1 | -
Phosphotransacetylase | Acetyl-CoA + Phosphate <-> Acetyl phosphate + CoA | cytosol | 2.3.1.8 | WP_025061679.1 or WP_025063640.1 | -
Acetyl-CoA synthetase | Acetate + ATP + CoA -> Acetyl-CoA + AMP + Diphosphate | cytosol | 6.2.1.1 | WP_015063246.1 or WP_025061581.1 or WP_084273671.1 | -
Lactate racemase | L-Lactate <-> D-Lactate | cytosol | 5.1.2.1 | - | -
D-Lactaldehyde NAD+ oxidoreductase (glutathione-formylating) | Reduced glutathione + D-Lactaldehyde + NAD+ <-> H+ + (R)-S-Lactoylglutathione + NADH | cytosol | - | WP_025061361.1 | -
Oxaloacetate decarboxylase | H+ + Oxaloacetate -> CO2 + Pyruvate | cytosol | 4.1.1.3 | WP_037967769.1 | -
Pyruvate flavodoxin oxidoreductase | CoA + H+ + Pyruvate + Flavodoxin (oxidized) - obsolete -> Acetyl-CoA + CO2 + Flavodoxin (reduced) - obsolete | cytosol | 1.2.7.-, 1.2.7.1 | WP_025061224.1 and WP_025063199.1 | -
Pyruvate decarboxylase | H+ + Pyruvate -> Acetaldehyde + CO2 | cytosol | 4.1.1.1 | WP_025063208.1 | -
Alcohol dehydrogenase  reverse rxn  acetaldehyde   ethanol | Acetaldehyde + H+ + NADH -> Ethanol + NAD+ | cytosol | 1.1.1.71 | WP_025062220.1 | -
Alcohol dehydrogenase (ethanol) | Ethanol + NAD+ <-> Acetaldehyde + H+ + NADH | cytosol | 1.1.1.71 | WP_025061361.1 or WP_025062220.1 or WP_025063133.1 or WP_025064001.1 | -

Genes: WP_025061678.1, WP_015063246.1, WP_025061581.1, WP_084273671.1, WP_025062220.1, WP_025061361.1, WP_025063133.1, WP_025064001.1, WP_037967769.1, WP_025061224.1, WP_025063199.1, WP_025061679.1, WP_025063640.1, WP_025063208.1

Subsystem: Pyruvate metabolism